A KEGG organism pathway
Organism: Pichia kudriavzevii (Eukaryotes > Fungi > Ascomycetes > Pichiomycetes)
Derived from the reference map by orthology, which does not show that the pathway is active here.

[Reactions]
- myo-Inositol + CDP-diacylglycerol => 1-Phosphatidyl-D-myo-inositol. CDP-diacylglycerol + myo-Inositol <=> CMP + 1-Phosphatidyl-D-myo-inositol (R01802, EC 2.7.8.11). Catalysed by CDP-diacylglycerol--inositol 3-phosphatidyltransferase: C5L36_0A00950.
- 1-Phosphatidyl-D-myo-inositol => 1,2-Diacyl-sn-glycerol + Inositol 1-phosphate. 1-Phosphatidyl-D-myo-inositol + H2O <=> Inositol 1-phosphate + 1,2-Diacyl-sn-glycerol (R03332, EC 3.1.4.11). Catalysed by phosphatidylinositol phospholipase C, delta: C5L36_0C02080.
- Phosphatidate => CDP-diacylglycerol. CTP + Phosphatidate <=> Diphosphate + CDP-diacylglycerol (R01799, EC 2.7.7.41). Catalysed by phosphatidate cytidylyltransferase: C5L36_0B01470.
- 1-Phosphatidyl-D-myo-inositol => 1-Phosphatidyl-1D-myo-inositol 4-phosphate. ATP + 1-Phosphatidyl-D-myo-inositol <=> ADP + 1-Phosphatidyl-1D-myo-inositol 4-phosphate (R03361, EC 2.7.1.67). Catalysed by phosphatidylinositol 4-kinase A: C5L36_0D06370; phosphatidylinositol 4-kinase B: C5L36_0A03090.
- 1-Phosphatidyl-1D-myo-inositol 4-phosphate => 1-Phosphatidyl-D-myo-inositol 4,5-bisphosphate. ATP + 1-Phosphatidyl-1D-myo-inositol 4-phosphate <=> ADP + 1-Phosphatidyl-D-myo-inositol 4,5-bisphosphate (R03469, EC 2.7.1.68). Catalysed by 1-phosphatidylinositol-4-phosphate 5-kinase: C5L36_0E00990.
- 1-Phosphatidyl-D-myo-inositol 4,5-bisphosphate => D-myo-Inositol 1,4,5-trisphosphate + 1,2-Diacyl-sn-glycerol. 1-Phosphatidyl-D-myo-inositol 4,5-bisphosphate + H2O <=> D-myo-Inositol 1,4,5-trisphosphate + 1,2-Diacyl-sn-glycerol (R03435, EC 3.1.4.11). Catalysed by phosphatidylinositol phospholipase C, delta: C5L36_0C02080.
- 1D-myo-Inositol 1,3,4,6-tetrakisphosphate => 1D-myo-Inositol 1,3,4,5,6-pentakisphosphate. ATP + 1D-myo-Inositol 1,3,4,6-tetrakisphosphate <=> ADP + 1D-myo-Inositol 1,3,4,5,6-pentakisphosphate (R03478, EC 2.7.1.140). Catalysed by inositol-polyphosphate multikinase: C5L36_0C10330.
- 1D-myo-Inositol 1,3,4,5,6-pentakisphosphate => Phytic acid. Phytic acid + ADP <=> 1D-myo-Inositol 1,3,4,5,6-pentakisphosphate + ATP (R05202, EC 2.7.1.158). Catalysed by inositol-pentakisphosphate 2-kinase: C5L36_0C03570.
- Phytic acid => 1-Diphosinositol pentakisphosphate. ATP + Phytic acid <=> ADP + 1-Diphosinositol pentakisphosphate (R05799, EC 2.7.4.24). Catalysed by inositol-hexakisphosphate/diphosphoinositol-pentakisphosphate 1-kinase: C5L36_0A04010.
- 1-Diphosinositol pentakisphosphate => 1D-myo-Inositol 1,5-bis(diphosphate) 2,3,4,6-tetrakisphosphate. ATP + 1-Diphosinositol pentakisphosphate <=> ADP + 1D-myo-Inositol 1,5-bis(diphosphate) 2,3,4,6-tetrakisphosphate (R10548, EC 2.7.4.21). Catalysed by inositol-hexakisphosphate 5-kinase: C5L36_0A11620.
- Phytic acid => 5-PP-InsP5. ATP + Phytic acid <=> ADP + 5-PP-InsP5 (R09087, EC 2.7.4.21). Catalysed by inositol-hexakisphosphate 5-kinase: C5L36_0A11620.
- 5-PP-InsP5 => 1D-myo-Inositol 1,5-bis(diphosphate) 2,3,4,6-tetrakisphosphate. ATP + 5-PP-InsP5 <=> ADP + 1D-myo-Inositol 1,5-bis(diphosphate) 2,3,4,6-tetrakisphosphate (R08964, EC 2.7.4.24). Catalysed by inositol-hexakisphosphate/diphosphoinositol-pentakisphosphate 1-kinase: C5L36_0A04010.
- 1D-myo-Inositol 1,3,4,5-tetrakisphosphate => 1D-myo-Inositol 1,3,4,5,6-pentakisphosphate. ATP + 1D-myo-Inositol 1,3,4,5-tetrakisphosphate <=> ADP + 1D-myo-Inositol 1,3,4,5,6-pentakisphosphate (R10953, EC 2.7.1.151). Catalysed by inositol-polyphosphate multikinase: C5L36_0C10330.
- D-myo-Inositol 1,4,5-trisphosphate => 1D-myo-Inositol 1,4,5,6-tetrakisphosphate. ATP + D-myo-Inositol 1,4,5-trisphosphate <=> ADP + 1D-myo-Inositol 1,4,5,6-tetrakisphosphate (R05800, EC 2.7.1.151). Catalysed by inositol-polyphosphate multikinase: C5L36_0C10330.
- 1D-myo-Inositol 1,4,5,6-tetrakisphosphate => 1D-myo-Inositol 1,3,4,5,6-pentakisphosphate. ATP + 1D-myo-Inositol 1,4,5,6-tetrakisphosphate <=> ADP + 1D-myo-Inositol 1,3,4,5,6-pentakisphosphate (R05801, EC 2.7.1.151). Catalysed by inositol-polyphosphate multikinase: C5L36_0C10330.
- 1-Phosphatidyl-D-myo-inositol 4,5-bisphosphate => 1-Phosphatidyl-1D-myo-inositol 4-phosphate. 1-Phosphatidyl-D-myo-inositol 4,5-bisphosphate + H2O <=> 1-Phosphatidyl-1D-myo-inositol 4-phosphate + Orthophosphate (R04404, EC 3.1.3.36). Catalysed by synaptojanin: C5L36_0C01100, C5L36_0B04370.
- 1-Phosphatidyl-D-myo-inositol => 1-Phosphatidyl-1D-myo-inositol 3-phosphate. ATP + 1-Phosphatidyl-D-myo-inositol <=> ADP + 1-Phosphatidyl-1D-myo-inositol 3-phosphate (R03362, EC 2.7.1.137). Catalysed by phosphatidylinositol 3-kinase: C5L36_0B05060.
- 1-Phosphatidyl-1D-myo-inositol 3-phosphate => 1-Phosphatidyl-1D-myo-inositol 3,5-bisphosphate. ATP + 1-Phosphatidyl-1D-myo-inositol 3-phosphate <=> ADP + 1-Phosphatidyl-1D-myo-inositol 3,5-bisphosphate (R05802, EC 2.7.1.150). Catalysed by 1-phosphatidylinositol-3-phosphate 5-kinase: C5L36_0A13110.
- 1-Phosphatidyl-1D-myo-inositol 3,5-bisphosphate => 1-Phosphatidyl-1D-myo-inositol 5-phosphate. 1-Phosphatidyl-1D-myo-inositol 3,5-bisphosphate + H2O <=> 1-Phosphatidyl-1D-myo-inositol 5-phosphate + Orthophosphate (R10928, EC 3.1.3.95). Catalysed by myotubularin-related protein 6/7/8: C5L36_0A11550.
- Phosphatidylinositol-3,4,5-trisphosphate => 1-Phosphatidyl-1D-myo-inositol 3,4-bisphosphate. Phosphatidylinositol-3,4,5-trisphosphate + H2O <=> 1-Phosphatidyl-1D-myo-inositol 3,4-bisphosphate + Orthophosphate (R09827, EC 3.1.3.36). Catalysed by synaptojanin: C5L36_0C01100, C5L36_0B04370.
- 1-Phosphatidyl-1D-myo-inositol 4-phosphate => 1,2-Diacyl-sn-glycerol + 1D-myo-Inositol 1,4-bisphosphate. 1-Phosphatidyl-1D-myo-inositol 4-phosphate + H2O <=> 1D-myo-Inositol 1,4-bisphosphate + 1,2-Diacyl-sn-glycerol (R10952, EC 3.1.4.11). Catalysed by phosphatidylinositol phospholipase C, delta: C5L36_0C02080.
- 1-Phosphatidyl-1D-myo-inositol 4-phosphate => 1-Phosphatidyl-D-myo-inositol. 1-Phosphatidyl-1D-myo-inositol 4-phosphate + H2O <=> 1-Phosphatidyl-D-myo-inositol + Orthophosphate (R11680, EC 3.1.3.-). Catalysed by phosphatidylinositol 4-phosphatase: C5L36_0D02060.
- 1-Phosphatidyl-D-myo-inositol => 1-Phosphatidyl-1D-myo-inositol 5-phosphate. ATP + 1-Phosphatidyl-D-myo-inositol <=> ADP + 1-Phosphatidyl-1D-myo-inositol 5-phosphate (R10951, EC 2.7.1.150). Catalysed by 1-phosphatidylinositol-3-phosphate 5-kinase: C5L36_0A13110.

[Other genes on the map]
- C5L36_0B04260: uncharacterized protein [K02677; EC 2.7.11.13]
- C5L36_0D01490: uncharacterized protein [K02183]
- C5L36_0A12570: uncharacterized protein [K02183]

The pathway described above: Phosphatidylinositol signaling system - Pichia kudriavzevii
KEGG pathway pkz04070
Class: Environmental Information Processing > Signal transduction
